EMBL GEMs Mycobacterium chubuense NBB4: Riboflavin metabolism
Organism: Mycobacterium chubuense NBB4
3 reactions and 4 genes.
The model file names no subsystems; reactions are grouped by the subsystem or pathway that their identifiers have in BiGG, VMH, KEGG or MetaCyc, so a group may be only a fragment of its pathway.

1. ACP1 FMN, EC 3.1.3.2
   FMN + H2O -> Phosphate + Riboflavin  (cytosol)
   Genes: WP_014816482.1

2. GTP cyclohydrolase II
   GTP + 3 H2O -> Formate + 2 H+ + Diphosphate + 2 5 Diamino 6 hydroxy 4 5 phosphoribosylamino pyrimidine  (cytosol)
   Genes: WP_014815672.1 or WP_051053601.1

3. Diaminohydroxyphosphoribosylaminopyrimidine deaminase
   H+ + H2O + 2 5 Diamino 6 hydroxy 4 5 phosphoribosylamino pyrimidine -> 5-Amino-6-(5'-phosphoribosylamino)uracil + Ammonium  (cytosol)
   Genes: WP_014815667.1

Genes: WP_014816482.1, WP_014815667.1, WP_014815672.1, WP_051053601.1